One subsystem of EMBL GEMs Acinetobacter populi PBJ7, a genome-scale metabolic model of Acinetobacter populi PBJ7: 19 reactions and 29 genes.
The model file names no subsystems; reactions are grouped by the subsystem or pathway that their identifiers have in BiGG, VMH, KEGG or MetaCyc, so a group may be only a fragment of its pathway.

reaction | equation | compartment | EC | gene rule | PMID
3-deoxy-D-arabino-heptulosonate 7-phosphate synthetase | D-Erythrose 4-phosphate + H2O + Phosphoenolpyruvate => 2-Dehydro-3-deoxy-D-arabino-heptonate 7-phosphate + Phosphate | cytosol | 2.5.1.54 | WP_087620553.1 or WP_087620641.1 | -
3-dehydroquinate synthase | 2-Dehydro-3-deoxy-D-arabino-heptonate 7-phosphate => 3-Dehydroquinate + Phosphate | cytosol | 4.2.3.4 | WP_087620930.1 | -
3-dehydroquinate dehydratase, irreversible | 3-Dehydroquinate => 3-Dehydroshikimate + H2O | cytosol | 4.2.1.10 | WP_087620104.1 or WP_087621648.1 | -
Shikimate dehydrogenase | 3-Dehydroshikimate + H+ + NADPH <=> NADP+ + Shikimate | cytosol | 1.1.1.282 | WP_087620463.1 or WP_087621825.1 | -
Shikimate kinase | ATP + Shikimate => ADP + H+ + Shikimate 5-phosphate | cytosol | 2.7.1.71 | WP_087620931.1 | -
3-phosphoshikimate 1-carboxyvinyltransferase | Phosphoenolpyruvate + Shikimate 5-phosphate <=> 5-O-(1-Carboxyvinyl)-3-phosphoshikimate + Phosphate | cytosol | 2.5.1.19 | WP_087620674.1 | -
Chorismate synthase | 5-O-(1-Carboxyvinyl)-3-phosphoshikimate => Chorismate + Phosphate | cytosol | 4.2.3.5 | WP_087620135.1 | -
Anthranilate synthase | Chorismate + L-Glutamine => Anthranilate + L-Glutamate + H+ + Pyruvate | cytosol | 4.1.3.27 | WP_087620560.1 or (WP_087619631.1 and WP_087621472.1) | -
Anthranilate phosphoribosyltransferase | Anthranilate + 5-Phospho-alpha-D-ribose 1-diphosphate => Diphosphate + N-(5-Phospho-D-ribosyl)anthranilate | cytosol | 2.4.2.18 | WP_087620560.1 or WP_087621473.1 | -
Phosphoribosylanthranilate isomerase (irreversible) | N-(5-Phospho-D-ribosyl)anthranilate => 1-(2-Carboxyphenylamino)-1-deoxy-D-ribulose 5-phosphate | cytosol | 5.3.1.24 | WP_087619230.1 | -
Indole-3-glycerol-phosphate synthase | 1-(2-Carboxyphenylamino)-1-deoxy-D-ribulose 5-phosphate + H+ => C'-(3-Indolyl)-glycerol 3-phosphate + CO2 + H2O | cytosol | 4.1.1.48 | WP_087621474.1 | -
Tryptophan synthase (indoleglycerol phosphate) | C'-(3-Indolyl)-glycerol 3-phosphate + L-Serine => Glyceraldehyde 3-phosphate + H2O + L-Tryptophan | cytosol | 4.2.1.20 | WP_087620007.1 or (WP_087619223.1 and WP_087619229.1) | -
Tryptophan synthase (indoleglycerol phosphate) | C'-(3-Indolyl)-glycerol 3-phosphate => Glyceraldehyde 3-phosphate + Indole | cytosol | 4.2.1.20 | WP_087619223.1 | -
Tryptophan synthase (indole) | Indole + L-Serine => H2O + L-Tryptophan | cytosol | 4.2.1.20 | WP_087619229.1 or WP_087620007.1 | -
Phenylalanine transaminase | 2-Oxoglutarate + L-Phenylalanine <=> L-Glutamate + Phenylpyruvate | cytosol | 2.6.1.9 | WP_087619110.1 or WP_087619343.1 or WP_087619922.1 or WP_087620675.1 or WP_087621134.1 or WP_087621328.1 or WP_087621446.1 or WP_087621466.1 or WP_087621609.1 | -
Tyrosine transaminase | 2-Oxoglutarate + L-Tyrosine <=> 3-(4-Hydroxyphenyl)pyruvate + L-Glutamate | cytosol | 2.6.1.1, 2.6.1.5, 2.6.1.57 | WP_087619110.1 or WP_087619922.1 or WP_087620675.1 or WP_087621134.1 or WP_087621446.1 or WP_087621466.1 or WP_087621609.1 | -
Chorismate mutase | Chorismate => Prephenate | cytosol | 5.4.99.5 | WP_087620676.1 | -
Prephenate dehydrogenase | NAD+ + Prephenate => 3-(4-Hydroxyphenyl)pyruvate + CO2 + NADH | cytosol | 1.3.1.12 | WP_087620674.1 | -
Prephenate dehydratase | H+ + Prephenate => CO2 + H2O + Phenylpyruvate | cytosol | 4.2.1.91 | WP_087620676.1 | -

Genes: WP_087620560.1, WP_087621473.1, WP_087619631.1, WP_087621472.1, WP_087620676.1, WP_087620135.1, WP_087620553.1, WP_087620641.1, WP_087620930.1, WP_087620104.1, WP_087621648.1, WP_087621474.1, WP_087619110.1, WP_087619343.1, WP_087619922.1, WP_087620675.1, WP_087621134.1, WP_087621328.1, WP_087621446.1, WP_087621466.1, WP_087621609.1, WP_087620674.1, WP_087619230.1, WP_087620463.1, WP_087621825.1, WP_087620931.1, WP_087620007.1, WP_087619223.1, WP_087619229.1

Subsystem: Tyrosine, Tryptophan, and Phenylalanine Metabolism